Peptidoglycan biosynthesis - Bartonella apihabitans
KEGG pathway bapa00550
Organism: Bartonella apihabitans (Prokaryotes > Bacteria > Alphaproteobacteria > Bartonella)
The steps and any description are KEGG's general ones. This genome's genes are matched to them by orthology.
Class: Metabolism > Glycan biosynthesis and metabolism

Peptidoglycan is a macromolecule made of long aminosugar strands cross-linked by short peptides. It forms the cell wall in bacteria surrounding the cytoplasmic membrane. The glycan strands are typically comprised of repeating N-acetylglucosamine (GlcNAc) and N-acetylmuramic acid (MurNAc) disaccharides. Each MurNAc is linked to a peptide of three to five amino acid residues. Disaccharide subunits are first assembled on the cytoplasmic side of the bacterial membrane on a polyisoprenoid anchor (lipid I and II). Polymerization of disaccharide subunits by transglycosylases and cross-linking of glycan strands by transpeptidases occur on the other side of the membrane. Bacterial cell wall biosynthesis inhibitors form a major class of antibiotics.

Reactions
* UDP-N-acetyl-alpha-D-glucosamine => UDP-N-acetyl-3-(1-carboxyvinyl)-D-glucosamine. Phosphoenolpyruvate + UDP-N-acetyl-alpha-D-glucosamine <=> UDP-N-acetyl-3-(1-carboxyvinyl)-D-glucosamine + Orthophosphate (R00660, EC 2.5.1.7). Catalysed by UDP-N-acetylglucosamine 1-carboxyvinyltransferase: BBC0178_020510.
* UDP-N-acetyl-3-(1-carboxyvinyl)-D-glucosamine => UDP-N-acetylmuramate. UDP-N-acetylmuramate + NAD+ <=> UDP-N-acetyl-3-(1-carboxyvinyl)-D-glucosamine + NADH + H+ (R03191, EC 1.3.1.98). Catalysed by UDP-N-acetylmuramate dehydrogenase: BBC0178_015150.
* UDP-N-acetylmuramate => UDP-N-acetylmuramoyl-L-alanine. ATP + UDP-N-acetylmuramate + L-Alanine <=> ADP + Orthophosphate + UDP-N-acetylmuramoyl-L-alanine (R03193, EC 6.3.2.8). Catalysed by UDP-N-acetylmuramate--alanine ligase: BBC0178_015160.
* UDP-N-acetylmuramoyl-L-alanine => UDP-N-acetylmuramoyl-L-alanyl-D-glutamate. ATP + UDP-N-acetylmuramoyl-L-alanine + D-Glutamate <=> ADP + Orthophosphate + UDP-N-acetylmuramoyl-L-alanyl-D-glutamate (R02783, EC 6.3.2.9). Catalysed by UDP-N-acetylmuramoylalanine--D-glutamate ligase: BBC0178_015190.
* UDP-N-acetylmuramoyl-L-alanyl-gamma-D-glutamyl-L-lysine + D-Alanyl-D-alanine => UDPMurNAc(oyl-L-Ala-D-gamma-Glu-L-Lys-D-Ala-D-Ala). ATP + UDP-N-acetylmuramoyl-L-alanyl-gamma-D-glutamyl-L-lysine + D-Alanyl-D-alanine <=> ADP + Orthophosphate + UDPMurNAc(oyl-L-Ala-D-gamma-Glu-L-Lys-D-Ala-D-Ala) (R04573, EC 6.3.2.10). Catalysed by UDP-N-acetylmuramoyl-tripeptide--D-alanyl-D-alanine ligase: BBC0178_015210.
* UDPMurNAc(oyl-L-Ala-D-gamma-Glu-L-Lys-D-Ala-D-Ala) + di-trans,poly-cis-Undecaprenyl phosphate => MurAc(oyl-L-Ala-D-gamma-Glu-L-Lys-D-Ala-D-Ala)-diphospho-undecaprenol. UDPMurNAc(oyl-L-Ala-D-gamma-Glu-L-Lys-D-Ala-D-Ala) + di-trans,poly-cis-Undecaprenyl phosphate <=> UMP + MurAc(oyl-L-Ala-D-gamma-Glu-L-Lys-D-Ala-D-Ala)-diphospho-undecaprenol (R05629, EC 2.7.8.13). Catalysed by phospho-N-acetylmuramoyl-pentapeptide-transferase: BBC0178_015200.
* MurAc(oyl-L-Ala-D-gamma-Glu-L-Lys-D-Ala-D-Ala)-diphospho-undecaprenol => Undecaprenyl-diphospho-N-acetylmuramoyl-(N-acetylglucosamine)-L-alanyl-gamma-D-glutamyl-L-lysyl-D-alanyl-D-alanine. MurAc(oyl-L-Ala-D-gamma-Glu-L-Lys-D-Ala-D-Ala)-diphospho-undecaprenol + UDP-N-acetyl-alpha-D-glucosamine <=> Undecaprenyl-diphospho-N-acetylmuramoyl-(N-acetylglucosamine)-L-alanyl-gamma-D-glutamyl-L-lysyl-D-alanyl-D-alanine + UDP (R05662, EC 2.4.1.227). Catalysed by UDP-N-acetylglucosamine--N-acetylmuramyl-(pentapeptide) pyrophosphoryl-undecaprenol N-acetylglucosamine transferase: BBC0178_015170.
* UDP-N-acetylmuramoyl-L-alanyl-D-glutamate => UDP-N-acetylmuramoyl-L-alanyl-gamma-D-glutamyl-meso-2,6-diaminopimelate. ATP + UDP-N-acetylmuramoyl-L-alanyl-D-glutamate + meso-2,6-Diaminoheptanedioate <=> ADP + Orthophosphate + UDP-N-acetylmuramoyl-L-alanyl-gamma-D-glutamyl-meso-2,6-diaminopimelate (R02788, EC 6.3.2.13). Catalysed by UDP-N-acetylmuramoyl-L-alanyl-D-glutamate--2,6-diaminopimelate ligase: BBC0178_015220.
* UDP-N-acetylmuramoyl-L-alanyl-gamma-D-glutamyl-meso-2,6-diaminopimelate + D-Alanyl-D-alanine => UDP-N-acetylmuramoyl-L-alanyl-D-glutamyl-6-carboxy-L-lysyl-D-alanyl-D-alanine. ATP + UDP-N-acetylmuramoyl-L-alanyl-gamma-D-glutamyl-meso-2,6-diaminopimelate + D-Alanyl-D-alanine <=> ADP + Orthophosphate + UDP-N-acetylmuramoyl-L-alanyl-D-glutamyl-6-carboxy-L-lysyl-D-alanyl-D-alanine (R04617, EC 6.3.2.10). Catalysed by UDP-N-acetylmuramoyl-tripeptide--D-alanyl-D-alanine ligase: BBC0178_015210.
* UDP-N-acetylmuramoyl-L-alanyl-D-glutamyl-6-carboxy-L-lysyl-D-alanyl-D-alanine + di-trans,poly-cis-Undecaprenyl phosphate => Undecaprenyl-diphospho-N-acetylmuramoyl-L-alanyl-D-glutamyl-meso-2,6-diaminopimeloyl-D-alanyl-D-alanine. UDP-N-acetylmuramoyl-L-alanyl-D-glutamyl-6-carboxy-L-lysyl-D-alanyl-D-alanine + di-trans,poly-cis-Undecaprenyl phosphate <=> UMP + Undecaprenyl-diphospho-N-acetylmuramoyl-L-alanyl-D-glutamyl-meso-2,6-diaminopimeloyl-D-alanyl-D-alanine (R05630, EC 2.7.8.13). Catalysed by phospho-N-acetylmuramoyl-pentapeptide-transferase: BBC0178_015200.
* Undecaprenyl-diphospho-N-acetylmuramoyl-L-alanyl-D-glutamyl-meso-2,6-diaminopimeloyl-D-alanyl-D-alanine => Undecaprenyl-diphospho-N-acetylmuramoyl-(N-acetylglucosamine)-L-alanyl-D-glutamyl-meso-2,6-diaminopimeloyl-D-alanyl-D-alanine. Undecaprenyl-diphospho-N-acetylmuramoyl-L-alanyl-D-glutamyl-meso-2,6-diaminopimeloyl-D-alanyl-D-alanine + UDP-N-acetyl-alpha-D-glucosamine <=> Undecaprenyl-diphospho-N-acetylmuramoyl-(N-acetylglucosamine)-L-alanyl-D-glutamyl-meso-2,6-diaminopimeloyl-D-alanyl-D-alanine + UDP (R05032, EC 2.4.1.227). Catalysed by UDP-N-acetylglucosamine--N-acetylmuramyl-(pentapeptide) pyrophosphoryl-undecaprenol N-acetylglucosamine transferase: BBC0178_015170.
* UDP-N-acetyl-3-(1-carboxyvinyl)-D-glucosamine => UDP-N-acetylmuramate. UDP-N-acetylmuramate + NADP+ <=> UDP-N-acetyl-3-(1-carboxyvinyl)-D-glucosamine + NADPH + H+ (R03192, EC 1.3.1.98). Catalysed by UDP-N-acetylmuramate dehydrogenase: BBC0178_015150.
* D-Alanine <=> D-Alanyl-D-alanine. ATP + 2 D-Alanine <=> ADP + Orthophosphate + D-Alanyl-D-alanine (R01150, EC 6.3.2.4). Catalysed by D-alanine-D-alanine ligase: BBC0178_015140.
* trans,trans-Farnesyl diphosphate => di-trans,poly-cis-Undecaprenyl diphosphate. trans,trans-Farnesyl diphosphate + 8 Isopentenyl diphosphate <=> di-trans,poly-cis-Undecaprenyl diphosphate + 8 Diphosphate (R06447, EC 2.5.1.31). Catalysed by undecaprenyl diphosphate synthase: BBC0178_009850.
* di-trans,poly-cis-Undecaprenyl diphosphate => di-trans,poly-cis-Undecaprenyl phosphate. di-trans,poly-cis-Undecaprenyl diphosphate + H2O <=> di-trans,poly-cis-Undecaprenyl phosphate + Orthophosphate (R05627, EC 3.6.1.27). Catalysed by undecaprenyl-diphosphatase: BBC0178_008540.

Other genes on the map
* BBC0178_015230: cell division protein FtsI (penicillin-binding protein 3) [K03587; EC 3.4.16.4]
* BBC0178_015180: cell division protein FtsW [K03588; EC 2.4.99.28]
* BBC0178_021440: monofunctional biosynthetic peptidoglycan transglycosylase [K03814; EC 2.4.99.28]
* BBC0178_002520: penicillin-binding protein 1A [K05366; EC 2.4.99.28, 3.4.16.4]
* BBC0178_007570: penicillin-binding protein 1A [K05366; EC 2.4.99.28, 3.4.16.4]
* BBC0178_011020: penicillin-binding protein 1A [K05366; EC 2.4.99.28, 3.4.16.4]
* BBC0178_011660: D-alanyl-D-alanine carboxypeptidase (penicillin-binding protein 5/6) [K07258; EC 3.4.16.4]
